L-arginine biosynthesis in Ectopseudomonas oleovorans

Class: Amino-acid biosynthesis. Proteins placed by automatic annotation (unreviewed entries).

Sub-pathway: N(2)-acetyl-L-ornithine from L-glutamate
Step 1 of 4: amino-acid N-acetyltransferase (EC 2.3.1.1). Genes: argA (DBO86_14075, A0A2T5PLF5)
  L-glutamate + acetyl-CoA = N-acetyl-L-glutamate + CoA + H(+) [RHEA:24292]
Step 1 of 4: amino-acid N-acetyltransferase (EC 2.3.1.1); glutamate N-acetyltransferase (EC 2.3.1.35). Genes: argJ (DBO86_05365, A0A2S7FPA1)
  L-glutamate + acetyl-CoA = N-acetyl-L-glutamate + CoA + H(+) [RHEA:24292]
  N(2)-acetyl-L-ornithine + L-glutamate = N-acetyl-L-glutamate + L-ornithine [RHEA:15349]
Step 2 of 4: acetylglutamate kinase (EC 2.7.2.8). Genes: argB (DBO86_21240, A0A2T5PHI4)
  N-acetyl-L-glutamate + ATP = N-acetyl-L-glutamyl 5-phosphate + ADP [RHEA:14629]
Step 3 of 4: N-acetyl-gamma-glutamyl-phosphate reductase (EC 1.2.1.38). Genes: argC (DBO86_22240, A0A2T5PGV4)
  N-acetyl-L-glutamate 5-semialdehyde + phosphate + NADP(+) = N-acetyl-L-glutamyl 5-phosphate + NADPH + H(+) [RHEA:21588]
Step 4 of 4: acetylornithine transaminase (EC 2.6.1.11). Genes: argD (DBO86_16665, A0A2W5XNH7)
  N(2)-acetyl-L-ornithine + 2-oxoglutarate = N-acetyl-L-glutamate 5-semialdehyde + L-glutamate [RHEA:18049]

Sub-pathway: carbamoyl phosphate from bicarbonate
Step 1 of 1: carbamoyl-phosphate synthase (glutamine-hydrolyzing) (EC 6.3.5.5). Genes: carA (DBO86_25045, A0A2T5PDY9)
  hydrogencarbonate + L-glutamine + 2 ATP + H2O = carbamoyl phosphate + L-glutamate + 2 ADP + phosphate + 2 H(+) [RHEA:18633]
  L-glutamine + H2O = L-glutamate + NH4(+) [RHEA:15889]
Step 1 of 1: carbamoyl-phosphate synthase (glutamine-hydrolyzing) (EC 6.3.5.5); carbamoyl-phosphate synthase (ammonia) (EC 6.3.4.16). Genes: carB (DBO86_25050, A0A2T5PDX9)
  hydrogencarbonate + L-glutamine + 2 ATP + H2O = carbamoyl phosphate + L-glutamate + 2 ADP + phosphate + 2 H(+) [RHEA:18633]
  hydrogencarbonate + NH4(+) + 2 ATP = carbamoyl phosphate + 2 ADP + phosphate + 2 H(+) [RHEA:18029]

Sub-pathway: L-arginine from L-ornithine and carbamoyl phosphate
Step 2 of 3: argininosuccinate synthase (EC 6.3.4.5). Genes: argG (DBO86_06315, A0A061CW98)
  L-citrulline + L-aspartate + ATP = 2-(N(omega)-L-arginino)succinate + AMP + diphosphate + H(+) [RHEA:10932]
Step 3 of 3: argininosuccinate lyase (EC 4.3.2.1). Genes: argH (DBO86_04185, A0A2T5PRF4)
  2-(N(omega)-L-arginino)succinate = fumarate + L-arginine [RHEA:24020]
